One subsystem of EMBL GEMs Psychrobacter arcticus 273 4, a genome-scale metabolic model of Psychrobacter arcticus 273 4: 19 reactions and 17 genes.
The model file names no subsystems; reactions are grouped by the subsystem or pathway that their identifiers have in BiGG, VMH, KEGG or MetaCyc, so a group may be only a fragment of its pathway.

- H2O + (S)-3-Hydroxyisobutyryl-CoA -> CoA + H+ + 3-Hydroxy-2-methylpropanoate in the cytosol. 3-hydroxyisobutyryl-CoA hydrolase (EC 3.1.2.4), encoded by WP_011279655.1.
- NAD+ + 3-Hydroxy-2-methylpropanoate -> H+ + NADH + (S)-Methylmalonate semialdehyde in the cytosol. 3-hydroxyisobutyrate dehydrogenase (EC 1.1.1.35), encoded by WP_011280181.1.
- O2 + 2 Isobutyryl-CoA -> 2 H2O + 2 2-Methylprop-2-enoyl-CoA in the cytosol. Acyl CoA dehydrogenase  isobutyryl CoA (EC 1.3.99.2), encoded by WP_011280445.1.
- (R)-2,3-Dihydroxy-3-methylbutanoate -> 3-Methyl-2-oxobutanoate + H2O in the cytosol. Dihydroxy-acid dehydratase (2,3-dihydroxy-3-methylbutanoate) (EC 4.2.1.9), encoded by WP_011279444.1 or WP_011280576.1.
- 3-Methyl-2-oxobutanoate + Acetyl-CoA + H2O -> 3-Carboxy-3-hydroxy-4-methylpentanoate + CoA + H+ in the cytosol. 2-isopropylmalate synthase (EC 2.3.3.13), encoded by WP_011280501.1.
- 2-Isopropylmaleate + H2O <-> 3-Carboxy-3-hydroxy-4-methylpentanoate in the cytosol. 2-isopropylmalate hydratase (EC 4.2.1.33), encoded by WP_011280681.1 and WP_011280682.1.
- 2-Oxoglutarate + L-Valine <-> 3-Methyl-2-oxobutanoate + L-Glutamate in the cytosol. Valine transaminase (EC 2.6.1.6), encoded by WP_011280488.1.
- 3-Methyl-2-oxobutanoate + L-Alanine -> Pyruvate + L-Valine in the cytosol. Valine-pyruvate aminotransferase (EC 2.6.1.66), encoded by WP_011281371.1.
- 2-Oxobutanoate + H+ + Pyruvate -> (S)-2-Aceto-2-hydroxybutanoate + CO2 in the cytosol. 2-aceto-2-hydroxybutanoate synthase (EC 2.2.1.6), encoded by WP_011279821.1 and WP_011279822.1.
- (S)-2-Aceto-2-hydroxybutanoate + H+ + NADPH <-> (R)-2,3-Dihydroxy-3-methylpentanoate + NADP+ in the cytosol. Ketol-acid reductoisomerase (2-Acetolactate) (EC 1.1.1.86), encoded by WP_011279823.1.
- (R)-2,3-Dihydroxy-3-methylpentanoate -> (S)-3-Methyl-2-oxopentanoate + H2O in the cytosol. Dihydroxy-acid dehydratase (2,3-dihydroxy-3-methylpentanoate) (EC 4.2.1.9), encoded by WP_011279444.1 or WP_011280576.1.
- 2-Oxoglutarate + L-Isoleucine <-> (S)-3-Methyl-2-oxopentanoate + L-Glutamate in the cytosol. Isoleucine transaminase (EC 2.6.1.42), encoded by WP_011280488.1.
- 4-Methyl-2-oxopentanoate + L-Glutamate -> 2-Oxoglutarate + L-Leucine in the cytosol. Leucine transaminase (irreversible) (EC 2.6.1.67), encoded by WP_011280488.1 or WP_011280672.1.
- H+ + 2 Pyruvate -> (S)-2-Acetolactate + CO2 in the cytosol. Acetolactate synthase (EC 2.2.1.6), encoded by WP_011279821.1 and WP_011279822.1.
- (R)-2,3-Dihydroxy-3-methylbutanoate + NADP+ <-> (S)-2-Acetolactate + H+ + NADPH in the cytosol. Ketol-acid reductoisomerase (2,3-dihydroxy-3-methylbutanoate) (EC 1.1.1.86), encoded by WP_011279823.1.
- 3-Carboxy-2-hydroxy-4-methylpentanoate + NAD+ -> 3-Carboxy-4-methyl-2-oxopentanoate + H+ + NADH in the cytosol. 3-isopropylmalate dehydrogenase (EC 1.1.1.85), encoded by WP_011280679.1.
- 3-Carboxy-4-methyl-2-oxopentanoate + H+ -> 4-Methyl-2-oxopentanoate + CO2 in the cytosol. 2-Oxo-4-methyl-3-carboxypentanoate decarboxylation (EC 1.1.1.85), spontaneous (no gene).
- 3-Carboxy-2-hydroxy-4-methylpentanoate <-> 2-Isopropylmaleate + H2O in the cytosol. 3-isopropylmalate dehydratase (EC 4.2.1.33), encoded by WP_011280681.1 and WP_011280682.1.
- L-Threonine -> 2-Oxobutanoate + Ammonium in the cytosol. L-threonine deaminase (EC 4.3.1.19), encoded by WP_011280226.1 or WP_011280658.1.

Genes: WP_011279655.1, WP_011279821.1, WP_011279822.1, WP_011280445.1, WP_011279444.1, WP_011280576.1, WP_011280181.1, WP_011280488.1, WP_011280679.1, WP_011280681.1, WP_011280682.1, WP_011280501.1, WP_011279823.1, WP_011280672.1, WP_011280226.1, WP_011280658.1, WP_011281371.1

Subsystem: Valine, leucine, and isoleucine metabolism